# Cellular respiration > tricarboxylic acid cycle > succinate dehydrogenase complex

Organism: Oryza sativa Japonica Group
Source: MapMan bin assignment (MapMan store resource 541)

Cellular respiration > tricarboxylic acid cycle > succinate dehydrogenase complex > components (11):
- LOC112939252 (succinate dehydrogenase subunit 8A, mitochondrial)
- LOC4338591 (succinate dehydrogenase subunit 4, mitochondrial-like)
- LOC4335816 (succinate dehydrogenase subunit 5, mitochondrial-like)
- LOC4343404 (succinate dehydrogenase subunit 3-2, mitochondrial-like)
- LOC4342350 (succinate dehydrogenase [ubiquinone] flavoprotein subunit, mitochondrial-like)
- LOC4344541 (succinate dehydrogenase [ubiquinone] iron-sulfur subunit 1, mitochondrial-like)
- LOC4346939 (succinate dehydrogenase subunit 7, mitochondrial-like)
- LOC4328125 (succinate dehydrogenase subunit 3-1, mitochondrial-like)
- LOC4344494 (succinate dehydrogenase subunit 6, mitochondrial-like)
- LOC4326521 (succinate dehydrogenase subunit 4, mitochondrial-like)
- LOC4346890 (succinate dehydrogenase [ubiquinone] iron-sulfur subunit 2, mitochondrial-like)

Cellular respiration > tricarboxylic acid cycle > succinate dehydrogenase complex > assembly (2):
LOC4350629, LOC4340186

Identifier: 2.3.6
Parent bin: Cellular respiration > tricarboxylic acid cycle
Child terms with annotated genes: Cellular respiration > tricarboxylic acid cycle > succinate dehydrogenase complex > components (11); Cellular respiration > tricarboxylic acid cycle > succinate dehydrogenase complex > assembly (2)
